A KEGG organism pathway
Organism: Oxalobacter formigenes (Prokaryotes > Bacteria > Betaproteobacteria > Oxalobacter)
Genes are placed on KEGG's reference pathway by orthology. The organism may not use every step.

[Interactions and regulation (reference wiring, genes placed by orthology)]
- yvqK activates Cob(II)alamin by binding.

[Genes]
- yvqK (BRW83_0278): Cob(I)yrinic acid a,c-diamide adenosyltransferase [K00798; EC 2.5.1.17]
- metH (BRW83_0305): Methionine synthase [K00548; EC 2.1.1.13]

This pathway is Cobalamin transport and metabolism - Oxalobacter formigenes.
KEGG pathway ofo04980
Class: Organismal Systems > Digestive system
